AGORA2 Coprococcus comes ERR1022476: Pyruvate metabolism
Organism: Coprococcus comes ERR1022476
15 reactions and 20 genes.

1. aldehyde dehydrogenase (aminoacetaldehyde, nad[c]) (AACGLYDH), EC 1.2.1.3
   Aminoacetaldehyde + H2O + NAD+ ⇌ Glycine + 2 H+ + NADH  (cytosol)
   Genes: ERR1022476.contigs.RAST.CDS.2347
   MetaNetX MNXR27865

2. acetate kinase (ACKr), EC 2.7.2.1
   Acetate + ATP ⇌ Acetyl phosphate + ADP  (cytosol)
   Genes: ERR1022476.contigs.RAST.CDS.2706
   MetaNetX MNXR390

3. phosphotransacetylase (PTAr), EC 2.3.1.8
   Acetyl-CoA + phosphate ⇌ Acetyl phosphate + CoA  (cytosol)
   Genes: ERR1022476.contigs.RAST.CDS.505
   MetaNetX MNXR4502

4. alcohol dehydrogenase (glycerol) (ALCD19), EC 1.1.1.1
   D-Glyceraldehyde + H+ + NADH ⇌ Glycerol + NAD+  (cytosol)
   Genes: ERR1022476.contigs.RAST.CDS.955 or ERR1022476.contigs.RAST.CDS.2606
   MetaNetX MNXR68334

5. alcohol dehydrogenase (butanol) (ALCD4), EC 1.1.1.-
   butanol + NAD+ ⇌ Butanal + H+ + NADH  (cytosol)
   Genes: (ERR1022476.contigs.RAST.CDS.1673 or ERR1022476.contigs.RAST.CDS.336 or ERR1022476.contigs.RAST.CDS.1276) and unknown gene
   MetaNetX MNXR15352

6. D-Lactate Dehydrogenase (LDH_D), EC 1.1.1.28
   D-lactate + NAD+ ⇌ H+ + NADH + Pyruvate  (cytosol)
   Rhea 16372; KEGG R00704; MetaNetX MNXR101037

7. pyruvate formate lyase (PFL), EC 2.3.1.54
   CoA + Pyruvate → Acetyl-CoA + Formate  (cytosol)
   Genes: (ERR1022476.contigs.RAST.CDS.2405 or ERR1022476.contigs.RAST.CDS.631) or (ERR1022476.contigs.RAST.CDS.2406 or ERR1022476.contigs.RAST.CDS.633)
   MetaNetX MNXR4175

8. Acetyl-CoA:carbon-dioxide ligase (ADP-forming) (ACCOACL), EC 6.4.1.2
   Acetyl-CoA + Carboxybiotin-carboxyl-carrier protein → Holocarboxylase (biotin covalent bound to Lys residue of apoC) + Malonyl-CoA  (cytosol)
   Genes: ERR1022476.contigs.RAST.CDS.3304 and (ERR1022476.contigs.RAST.CDS.1743 or ERR1022476.contigs.RAST.CDS.3304)
   MetaNetX MNXR48676

9. Pyruvate-flavodoxin oxidoreductase (EC 1.2.7.-) (POR4), EC 1.2.7.1
   Acetyl-CoA + CO2 + Reduced ferredoxin ⇌ CoA + Oxidized ferredoxin + H+ + Pyruvate  (cytosol)
   Genes: ERR1022476.contigs.RAST.CDS.909
   MetaNetX MNXR84837

10. L-Lactate dehydrogenase, irreversible (L_LACD)
   2 Ferricytochrome c + L-lactate → 2 Ferrocytochrome C + 2 H+ + Pyruvate  (cytosol)
   Genes: ERR1022476.contigs.RAST.CDS.1889 or ERR1022476.contigs.RAST.CDS.2931

11. L-Lactate dehydrogenase (ubiquinone) (L_LACD2), EC 1.1.2.3
   L-lactate + Ubiquinone-8 → Pyruvate + Ubiquinol-8  (cytosol)
   Genes: ERR1022476.contigs.RAST.CDS.1889 or ERR1022476.contigs.RAST.CDS.2931
   MetaNetX MNXR55668

12. L-Lactate dehydrogenase (menaquinone) (L_LACD3), EC 1.1.2.3
   L-lactate + Menaquinone 8 → Menaquinol 8 + Pyruvate  (cytosol)
   Genes: ERR1022476.contigs.RAST.CDS.1889 or ERR1022476.contigs.RAST.CDS.2931
   MetaNetX MNXR69304

13. Malic Enzyme (NADP) (ME2), EC 1.1.1.40
   L-malate + NADP+ → CO2 + NADPH + Pyruvate  (cytosol)
   Genes: ERR1022476.contigs.RAST.CDS.2615
   Rhea 18256; KEGG R00216; MetaNetX MNXR101443

14. Methylglyoxal Synthase (MGSA), EC 4.2.3.3
   Dihydroxyacetone phosphate → methylglyoxal + phosphate  (cytosol)
   Genes: ERR1022476.contigs.RAST.CDS.1104
   Rhea 17940; KEGG R01016; MetaNetX MNXR101551

15. Lactoylglutathione Lyase (LGTHL), EC 4.4.1.5
   Reduced glutathione + methylglyoxal → (R)-S-lactoylglutathionate(1-)  (cytosol)
   Genes: ERR1022476.contigs.RAST.CDS.2331
   Rhea 19072; KEGG R02530; MetaNetX MNXR100355